One subsystem of EMBL GEMs Leptothrix cholodnii SP 6, a genome-scale metabolic model of Leptothrix cholodnii SP 6: 5 reactions and 4 genes.
The model file names no subsystems; reactions are grouped by the subsystem or pathway that their identifiers have in BiGG, VMH, KEGG or MetaCyc, so a group may be only a fragment of its pathway.

- FADH2 + O2 + 4-Hydroxyphenylacetate → FAD + H2O + 3-4-Dihydroxyphenylacetate in the cytosol. 4 hydroxyphenylacetate 3 monooxygenase FADH2 (EC 1.14.14.9), encoded by WP_012347230.1.
- O2 + 3-4-Dihydroxyphenylacetate → H+ + 2-Hydroxy-5-carboxymethylmuconate-Semialdehyde in the cytosol. 3 4 dihydroxyphenylacetate 2 3 dioxygenase (EC 1.13.11.15), no gene assigned.
- H2O + NAD+ + 2-Hydroxy-5-carboxymethylmuconate-Semialdehyde → 2 H+ + NADH + 5-Carboxymethyl-2-hydroxymuconate in the cytosol. 4 carboxy 2 hydroxymuconate 6 semialdehyde dehydrogenase (EC 1.2.1.60), encoded by WP_012345962.1.
- H+ + NADH + O2 + 4-Hydroxyphenylacetate → H2O + NAD+ + 3-4-Dihydroxyphenylacetate in the cytosol. 4 hydroxyphenylacetate 3 monooxygenase nadh (EC 1.14.14.9), encoded by WP_012347230.1.
- H+ + 5-Carboxy-2-oxohept-3-enedioate → CO2 + 2-Hydroxyhepta-2-4-dienedioate in the cytosol. 5 carboxy 2 oxohept 3 enedioate decarboxylation, encoded by WP_012345832.1 or WP_012347475.1.

Genes: WP_012347230.1, WP_012345962.1, WP_012345832.1, WP_012347475.1

Subsystem: 4 hydroxyphenylacetate catabolism